Organism: Carica papaya
Source: MapMan bin assignment (PLAZA 5.0)

Genes assigned to this bin (1):
- Cpa.g.sc18.179

MapMan bin: Protein translocation > endoplasmic reticulum > GET post-translational insertion system > component GET3
Identifier: 23.3.2.1
Parent bin: Protein translocation > endoplasmic reticulum > GET post-translational insertion system
